Pathway: Biosynthesis of enediyne antibiotics - Novosphingobium resinovorum
KEGG pathway nre01059
Organism: Novosphingobium resinovorum (Prokaryotes > Bacteria > Alphaproteobacteria > Novosphingobium)
Projected from a reference pathway through KEGG orthologs, so not all of it need apply to this organism.
Class: Metabolism > Metabolism of terpenoids and polyketides

## Genes
  BES08_27305: hypothetical protein [K21159]
